A KEGG organism pathway
Organism: Cryptococcus decagattii (Eukaryotes > Fungi > Basidiomycetes > Tremellomycetes)
The steps and any description are KEGG's general ones. This genome's genes are matched to them by orthology.

[Genes]
IAS62_002317 (89989091): 20S proteasome subunit alpha 6 [K02725; EC 3.4.25.1]
IAS62_002189 (89988963): 20S proteasome subunit alpha 2 [K02726; EC 3.4.25.1]
IAS62_005376 (89992146): 20S proteasome subunit alpha 7 [K02727; EC 3.4.25.1]
IAS62_003912 (89990684): 20S proteasome subunit alpha 3 [K02728; EC 3.4.25.1]
IAS62_005635 (89992405): 20S proteasome subunit alpha 5 [K02729; EC 3.4.25.1]
IAS62_002247 (89989021): 20S proteasome subunit alpha 1 [K02730; EC 3.4.25.1]
IAS62_000499 (89987275): 20S proteasome subunit alpha 4 [K02731; EC 3.4.25.1]
IAS62_003835 (89990607): 20S proteasome subunit beta 6 [K02732; EC 3.4.25.1]
IAS62_001031 (89987806): 20S proteasome subunit beta 4 [K02734; EC 3.4.25.1]
IAS62_002053 (89988827): 20S proteasome subunit beta 3 [K02735; EC 3.4.25.1]
IAS62_005022 (89991793): 20S proteasome subunit beta 7 [K02736; EC 3.4.25.1]
IAS62_003934 (89990706): 20S proteasome subunit beta 5 [K02737; EC 3.4.25.1]
IAS62_002067 (89988841): 20S proteasome subunit beta 1 [K02738; EC 3.4.25.1]
IAS62_001183 (89987958): 20S proteasome subunit beta 2 [K02739; EC 3.4.25.1]
IAS62_000013 (89986789): 26S proteasome regulatory subunit N1 [K03028]
IAS62_001958 (89988732): 26S proteasome regulatory subunit N10 [K03029]
IAS62_003505 (89990277): 26S proteasome regulatory subunit N11 [K03030]
IAS62_003276 (89990049): 26S proteasome regulatory subunit N12 [K03031]
IAS62_005823 (89992592): 26S proteasome regulatory subunit N2 [K03032]
IAS62_003665 (89990437): 26S proteasome regulatory subunit N3 [K03033]
IAS62_000458 (89987234): 26S proteasome regulatory subunit N5 [K03035]
IAS62_006401 (89993169): 26S proteasome regulatory subunit N6 [K03036]
IAS62_004763 (89991534): 26S proteasome regulatory subunit N7 [K03037]
IAS62_003682 (89990454): 26S proteasome regulatory subunit N8 [K03038]
IAS62_002258 (89989032): 26S proteasome regulatory subunit N9 [K03039]
IAS62_002923 (89989696): 26S proteasome regulatory subunit T1 [K03061]
IAS62_004434 (89991206): 26S proteasome regulatory subunit T2 [K03062]
IAS62_002154 (89988928): 26S proteasome regulatory subunit T3 [K03063]
IAS62_006660 (89993428): 26S proteasome regulatory subunit T4 [K03064]
IAS62_005848 (89992617): 26S proteasome regulatory subunit T5 [K03065]
IAS62_000105 (89986881): 26S proteasome regulatory subunit T6 [K03066]
IAS62_004573 (89991345): 26S proteasome regulatory subunit N13 [K06691]
IAS62_003729 (89990501): proteasome activator subunit 4 [K06699]
IAS62_006360 (89993128): 26 proteasome complex subunit DSS1 [K10881]
IAS62_000217 (89986993): proteasome maturation protein [K11599]

The pathway described above: Proteasome - Cryptococcus decagattii
KEGG pathway cdec03050
Class: Genetic Information Processing > Folding, sorting and degradation
